[NiFe] hydrogenase maturation in Cuspidothrix issatschenkoi CHARLIE-1

Class: Protein modification. Proteins placed by automatic annotation (unreviewed entries).

Member. Genes: hypF (CUN59_04275, A0A2S6CXW5)
  C-terminal L-cysteinyl-[HypE protein] + carbamoyl phosphate + ATP + H2O = C-terminal S-carboxamide-L-cysteinyl-[HypE protein] + AMP + phosphate + diphosphate + H(+) [RHEA:55636]
